Organism: Magnolia biondii
Source: MapMan bin assignment (PLAZA 5.0)

Genes assigned to this bin (3):
- MBI11_g24563_MAGBIO
- MBI19_g13199_MAGBIO
- MBI19_g26909_MAGBIO

MapMan bin: Nutrient uptake > phosphorus assimilation > phosphate homeostasis > E3 ubiquitin ligase (NLA)
Identifier: 25.3.3.2
Parent bin: Nutrient uptake > phosphorus assimilation > phosphate homeostasis
